One subsystem of Gut microbiome atlas model msp_0851, a genome-scale metabolic model of unclassified Clostridiales Family XIII. Incertae Sedis (metagenomic species pangenome msp_0851): 18 reactions.
The model file names no subsystems; reactions are grouped by the subsystem or pathway that their identifiers have in BiGG, VMH, KEGG or MetaCyc, so a group may be only a fragment of its pathway.

- L-Serine + indol -> H2O + L-Tryptophan in the cytosol. L-Serine hydro-lyase (adding indoleglycerol-phosphate) (EC 4.2.1.20), no gene assigned.
- H+ + Pretyrosine -> H2O + CO2 + L-Phenylalanine in the cytosol. L-Arogenate hydro-lyase (decarboxylating) (EC 4.2.1.51, 4.2.1.91), no gene assigned.
- Oxaloacetate + Pretyrosine <-> L-Aspartate + Prephenate in the cytosol. L-Aspartate:2-oxoglutarate aminotransferase (EC 2.6.1.57, 2.6.1.78), no gene assigned.
- H+ + Prephenate -> H2O + CO2 + Phenylpyruvate in the cytosol. Prephenate hydro-lyase (decarboxylating) (EC 4.2.1.51, 4.2.1.91), no gene assigned.
- NAD + Prephenate -> NADH + CO2 + p-hydroxyphenylpyruvate in the cytosol. Prephenate:NAD+ oxidoreductase(decarboxylating) (EC 1.3.1.12, 1.3.1.43, 1.3.1.52), no gene assigned.
- H2O + Phosphoenolpyruvate + D-Erythrose4-phosphate -> Phosphate + H+ + DAHP in the cytosol. Phosphoenolpyruvate:D-erythrose-4-phosphate (EC 2.5.1.54, 4.1.2.15), no gene assigned.
- DAHP -> Phosphate + H+ + 5-Dehydroquinate in the cytosol. 2-Dehydro-3-deoxy-D-arabino-heptonate 7-phosphate phosphate-lyase (EC 4.2.3.4, 4.6.1.3), no gene assigned.
- 5-Dehydroquinate -> H2O + 3-Dehydroshikimate in the cytosol. 3-Dehydroquinate hydro-lyase (EC 4.2.1.10), no gene assigned.
- Glyceraldehyde3-phosphate + indol -> Indoleglycerol phosphate in the cytosol. (1S,2R)-1-C-(indol-3-yl)glycerol 3-phosphate (EC 4.1.2.8, 4.2.1.20), no gene assigned.
- ATP + Shikimate -> ADP + 3-phosphoshikimate in the cytosol. ATP:shikimate 3-phosphotransferase (EC 2.7.1.71), no gene assigned.
- Phosphoenolpyruvate + 3-phosphoshikimate <-> Phosphate + H+ + 5-O--1-Carboxyvinyl-3-phosphoshikimate in the cytosol. Phosphoenolpyruvate:3-phosphoshikimate (EC 2.5.1.19), no gene assigned.
- 5-O--1-Carboxyvinyl-3-phosphoshikimate -> Phosphate + H+ + Chorismate in the cytosol. 5-O-(1-Carboxyvinyl)-3-phosphoshikimate phosphate-lyase (EC 4.2.3.5), no gene assigned.
- NH3 + Chorismate -> H2O + Pyruvate + H+ + Anthranilate in the cytosol. Chorismate pyruvate-lyase (amino-accepting) (EC 4.1.3.27), no gene assigned.
- Anthranilate + PRPP -> PPi + N-5-phosphoribosyl-anthranilate in the cytosol. N-(5-Phospho-D-ribosyl)anthranilate:pyrophosphate (EC 2.4.2.18), no gene assigned.
- N-5-phosphoribosyl-anthranilate <-> 1-(2-carboxyphenylamino)-1-deoxyribulose 5-phosphate in the cytosol. N-(5-Phospho-beta-D-ribosyl)anthranilate ketol-isomerase (EC 5.3.1.24), no gene assigned.
- H+ + 1-(2-carboxyphenylamino)-1-deoxyribulose 5-phosphate -> H2O + CO2 + Indoleglycerol phosphate in the cytosol. 1-(2-Carboxyphenylamino)-1-deoxy-D-ribulose-5-phosphate (EC 4.1.1.48), no gene assigned.
- L-Glutamine + Chorismate -> Pyruvate + L-Glutamate + H+ + Anthranilate in the cytosol. Chorismate pyruvate-lyase (amino-accepting) (EC 4.1.3.27), no gene assigned.
- Chorismate -> Prephenate in the cytosol. Chorismate pyruvatemutase (EC 5.4.99.5), no gene assigned.

Subsystem: Phenylalanine, tyrosine and tryptophan biosynthesis